MapMan bin: External stimuli response > pathogen > effector-triggered immunity (ETI) network > immunity suppressor (SOBER/TIPSY)
Species: Marchantia polymorpha
Database: MapMan bin assignment (MapMan store resource 538)
Identifier: 26.9.2.6
Parent bin: External stimuli response > pathogen > effector-triggered immunity (ETI) network

Genes assigned to this bin (1):
- mapoly0191s0010
